Organism: Phyllostachys edulis
Source: MapMan bin assignment (PLAZA 5.0)

Nucleoporin (2):
PH02Gene40976, PH02Gene29198

Nucleoporin (2):
PH02Gene01074, PH02Gene04885

Nucleoporin (4):
PH02Gene06686, PH02Gene14991, PH02Gene15192, PH02Gene45351

MapMan bin: Protein translocation > nucleus > nucleocytoplasmic transport > nuclear pore complex (NPC) > nuclear basket
Identifier: 23.5.1.1.5
Parent bin: Protein translocation > nucleus > nucleocytoplasmic transport > nuclear pore complex (NPC)
Child terms with annotated genes: Protein translocation > nucleus > nucleocytoplasmic transport > nuclear pore complex (NPC) > nuclear basket > nucleoporin (NUP50) (2); Protein translocation > nucleus > nucleocytoplasmic transport > nuclear pore complex (NPC) > nuclear basket > nucleoporin (NUA) (2); Protein translocation > nucleus > nucleocytoplasmic transport > nuclear pore complex (NPC) > nuclear basket > nucleoporin (NUP1/NUP136) (4)
